A KEGG organism pathway
Organism: Undibacterium sp. KW1 (Prokaryotes > Bacteria > Betaproteobacteria > Undibacterium)
The steps and any description are KEGG's general ones. This genome's genes are matched to them by orthology.
Only part of this genome's gene assignments is listed here.

Interactions and regulation (reference wiring, genes placed by orthology):
Orthophosphate is linked to phoR (relation type not given).
phoR activates phoB by phosphorylation.
Nitrate/Nitrite is linked to UNDKW_4660 [narX] (relation type not given).
Potassium cation is linked to UNDKW_2708 [envZ] (relation type not given).
UNDKW_2708 [envZ] activates ompR by phosphorylation.
Copper is linked to UNDKW_3438 [cusS] (relation type not given).
L-Noradrenaline/L-Adrenaline activates qseC.
Potassium cation activates kdpD.
kdpD activates kdpE by phosphorylation.
kdpE induces expression of kdpA, kdpB and kdpC.
glnD activates glnK.
glnK activates ntrB.
ntrB activates ntrC by phosphorylation.
Nitrogen is linked to ntrB and UNDKW_0042 [ntrY] (relation type not given).
Succinate/(S)-Malate/L-Aspartate is linked to UNDKW_0853 [dctB] (relation type not given).
pilS activates the complex of pilR + rpoN by phosphorylation.
L-Noradrenaline/L-Adrenaline is linked to qseC (relation type not given).
UNDKW_0872 [chpA] activates pilG by phosphorylation.
The complex of cheA64H/cheA + cheM group (cheM, UNDKW_3201 [mcp], UNDKW_3734 [mcp], UNDKW_5734 [mcp]) + cheW/cheW-2/UNDKW_3733 [cheW] activates cheB1 by phosphorylation.
cheB1 inhibits cheM group by demethylation.
cheR activates cheM group by methylation.
Succinate/Fumarate is linked to dctS (relation type not given).
dctS activates dctR by phosphorylation.
UNDKW_2062 [algZ] activates algR by phosphorylation.

Genes:
narG (UNDKW_4650): nitrate reductase subunit alpha [K00370; EC 1.7.5.1, 1.7.99.-]
narH (UNDKW_4651): respiratory nitrate reductase subunit beta [K00371; EC 1.7.5.1, 1.7.99.-]
narI (UNDKW_4653): nitrate reductase subunit gamma [K00374; EC 1.7.5.1, 1.7.99.-]
fixN (UNDKW_2080): cytochrome c oxidase, cbb3-type subunit I [K00404; EC 7.1.1.9]
ccoO2 (UNDKW_2081): cytochrome c oxidase cbb3-type subunit II [K00405]
petA (UNDKW_4938): ubiquinol-cytochrome c reductase iron-sulfur subunit [K00411; EC 7.1.1.8]
petB (UNDKW_4937): ubiquinol-cytochrome c reductase cytochrome b subunit [K00412]
petC (UNDKW_4936): ubiquinol-cytochrome c reductase cytochrome c1 subunit [K00413]
cheR (UNDKW_2761): chemotaxis protein methyltransferase [K00575; EC 2.1.1.80]
UNDKW_2691: acetyl-CoA acetyltransferase [K00626; EC 2.3.1.9]
UNDKW_3162: hypothetical protein [K00626; EC 2.3.1.9]
UNDKW_5401: acetyl-CoA acetyltransferase [K00626; EC 2.3.1.9]
phbA (UNDKW_5748): acetyl-CoA acetyltransferase [K00626; EC 2.3.1.9]
glnD (UNDKW_2500): bifunctional uridylyltransferase/uridylyl-removing enzyme [K00990; EC 2.7.7.59]
UNDKW_4824: alkaline phosphatase [K01113; EC 3.1.3.1]
eddA (UNDKW_4912): extracellular DNA degradation protein EddA [K01113; EC 3.1.3.1]
phoD (UNDKW_5186): alkaline phosphatase [K01113; EC 3.1.3.1]
glsA (UNDKW_2662): glutaminase [K01425; EC 3.5.1.2]
ampC (UNDKW_0373): beta-lactamase [K01467; EC 3.5.2.6]
kdpA (UNDKW_5624): potassium-transporting ATPase potassium-binding subunit [K01546]
kdpB (UNDKW_5625): potassium-transporting ATPase ATP-binding subunit [K01547; EC 7.2.2.6]
kdpC (UNDKW_5626): potassium-transporting ATPase KdpC subunit [K01548]
UNDKW_2729: lyase [K01644; EC 4.1.3.34]
wecB (UNDKW_2127): UDP-N-acetylglucosamine 2-epimerase [K01791; EC 5.1.3.14]
UNDKW_1448: hypothetical protein [K02040]
pstS (UNDKW_3111): phosphate-binding protein PstS [K02040]
pstS (UNDKW_3119): phosphate-binding protein PstS [K02040]
UNDKW_5007: cytochrome c oxidase subunit I [K02259; EC 1.17.99.9]
dnaA (UNDKW_0001): chromosomal replication initiator protein [K02313]
flhC (UNDKW_2770): flagellar transcriptional activator FlhC [K02402]
flhD (UNDKW_2771): flagellar transcriptional activator FlhD [K02403]
fliC (UNDKW_2246): flagellin [K02406]
motA-1 (UNDKW_2012): chemotaxis protein MotA [K02556]
motA (UNDKW_2768): chemotaxis protein MotA [K02556]
pilG (UNDKW_0868): twitching motility two-component system response regulator PilG [K02657]
pilR (UNDKW_0858): two-component system, NtrC family, response regulator PilR [K02667]
pilS (UNDKW_0857): two-component system, NtrC family, sensor histidine kinase PilS [K02668; EC 2.7.13.3]
rpoN (UNDKW_0522): RNA polymerase sigma-54 factor [K03092]
UNDKW_3201: methyl-accepting chemotaxis protein [K03406]
cheM (UNDKW_3578): methyl-accepting chemotaxis protein [K03406]
UNDKW_3734: methyl-accepting chemotaxis protein [K03406]
UNDKW_5734: methyl-accepting chemotaxis protein [K03406]
cheA64H (UNDKW_2748): chemotaxis protein CheA [K03407; EC 2.7.13.3]
cheA (UNDKW_2764): chemotaxis protein CheA [K03407; EC 2.7.13.3]
cheW (UNDKW_1662): purine-binding chemotaxis protein CheW [K03408]
cheW-2 (UNDKW_2763): purine-binding chemotaxis protein CheW [K03408]
UNDKW_3733: purine-binding chemotaxis protein CheW [K03408]
cheB1 (UNDKW_2759): chemotaxis response regulator protein-glutamate methylesterase 1 [K03412; EC 3.1.1.61, 3.5.1.44]
glnK (UNDKW_2109): nitrogen regulatory protein P-II 1 [K04751]
UNDKW_2465: peptidase [K04771; EC 3.4.21.107]
UNDKW_0872: hypothetical protein [K06596]
UNDKW_5661: 5-hydroxyisourate hydrolase [K07127; EC 3.5.2.17]
msrP (UNDKW_0501): methionine sulfoxide reductase catalytic subunit [K07147; EC 1.8.-.-]
vanY (UNDKW_1171): D-alanyl-D-alanine carboxypeptidase [K07260; EC 3.4.17.14]
phoR (UNDKW_3105): phosphate regulon sensor histidine kinase PhoR [K07636; EC 2.7.13.3]
UNDKW_2708: two-component sensor histidine kinase [K07638; EC 2.7.13.3]
creC (UNDKW_0565): two-component sensor histidine kinase [K07641; EC 2.7.13.3]
UNDKW_0287: two-component sensor histidine kinase [K07642; EC 2.7.13.3]
UNDKW_3438: hypothetical protein [K07644; EC 2.7.13.3]
qseC (UNDKW_0254): two-component sensor histidine kinase [K07645; EC 2.7.13.3]
kdpD (UNDKW_5627): two-component sensor histidine kinase [K07646; EC 2.7.13.3]
UNDKW_5642: two-component sensor [K07649; EC 2.7.13.3]
phoB (UNDKW_3106): two-component system, OmpR family, phosphate regulon response regulator PhoB [K07657]
ompR (UNDKW_2707): two-component system, OmpR family, phosphate regulon response regulator OmpR [K07659]
kdpE (UNDKW_5628): two-component system, OmpR family, KDP operon response regulator KdpE [K07667]
UNDKW_4660: nitrate/nitrite sensor protein [K07673; EC 2.7.13.3]
ntrB (UNDKW_1899): signal transduction histidine kinase [K07708; EC 2.7.13.3]
ntrC (UNDKW_1900): two-component system, NtrC family, nitrogen regulation response regulator GlnG [K07712]
UNDKW_0213: histidine kinase [K07778; EC 2.7.13.3]
UNDKW_1483: hypothetical protein [K07778; EC 2.7.13.3]
mdtC (UNDKW_0756): multidrug efflux pump [K07789]
UNDKW_2062: hypothetical protein [K08082; EC 2.7.13.3]
algR (UNDKW_2063): two-component system, LytTR family, response regulator AlgR [K08083]
nirM (UNDKW_1309): cytochrome c-551 [K08738]
UNDKW_1704: hypothetical protein [K08738]
natA (UNDKW_0641): sodium ABC transporter ATP-binding protein [K09697; EC 7.2.2.4]
UNDKW_4816: amino acid ABC transporter substrate-binding protein [K10001]
UNDKW_4814: glutamate/aspartate transporter permease GltK [K10002]
UNDKW_4815: glutamate ABC transporter permease [K10003]
gltL (UNDKW_4813): glutamate/aspartate ABC transporter ATP-binding protein [K10004; EC 7.4.2.1]
UNDKW_0853: two-component sensor histidine kinase [K10125; EC 2.7.13.3]
dctA1 (UNDKW_3563): aerobic C4-dicarboxylate transport protein [K11103]
dctA2 (UNDKW_4135): aerobic C4-dicarboxylate transport protein [K11103]
dctA (UNDKW_4417): aerobic C4-dicarboxylate transport protein [K11103]
dctA2 (UNDKW_5471): aerobic C4-dicarboxylate transport protein [K11103]
dctS (UNDKW_1132): PAS domain-containing sensor histidine kinase [K11711; EC 2.7.13.3]
dctR (UNDKW_1131): two-component system, LuxR family, response regulator DctR [K11712]
UNDKW_3274: transporter [K12340]
UNDKW_0042: PAS domain-containing sensor histidine kinase [K13598; EC 2.7.13.3]
UNDKW_0996: two-component sensor histidine kinase [K15011; EC 2.7.13.3]
msrQ (UNDKW_0502): methionine sulfoxide reductase heme-binding subunit [K17247]
ptpA (UNDKW_5809): phosphotyrosine protein phosphatase [K25307; EC 3.1.3.48]

This pathway is Two-component system - Undibacterium sp. KW1.
KEGG pathway und02020
Class: Environmental Information Processing > Signal transduction

Two-component signal transduction systems enable bacteria to sense, respond, and adapt to changes in their environment or in their intracellular state. Each two-component system consists of a sensor protein-histidine kinase (HK) and a response regulator (RR). In the prototypical two-component pathway, the sensor HK phosphorylates its own conserved His residue in response to a signal(s) in the environment. Subsequently, the phosphoryl group of HK is transferred onto a specific Asp residue on the RR. The activated RR can then effect changes in cellular physiology, often by regulating gene expression. Two-component pathways thus often enable cells to sense and respond to stimuli by inducing changes in transcription.
